Hydrogen sulfide biosynthesis in Novosphingobium sediminis

Class: Sulfur metabolism. Proteins placed by automatic annotation (unreviewed entries).

Sub-pathway: sulfite from sulfate
Step 1 of 3: sulfate adenylyltransferase (EC 2.7.7.4); adenylyl-sulfate kinase (EC 2.7.1.25). Genes: cysC (NSE01_17900, A0A512AJS2)
  sulfate + ATP + H(+) = adenosine 5'-phosphosulfate + diphosphate [RHEA:18133]
  adenosine 5'-phosphosulfate + ATP = 3'-phosphoadenylyl sulfate + ADP + H(+) [RHEA:24152]
